Urea cycle in Elstera litoralis

Class: Nitrogen metabolism. Proteins placed by automatic annotation (unreviewed entries).

Sub-pathway: L-ornithine and urea from L-arginine
Step 1 of 1: arginase (EC 3.5.3.1). Genes: VZ95_00395 (A0A0F3IWT0)
  L-arginine + H2O = urea + L-ornithine [RHEA:20569]
